Glutathione metabolism - Rhizobium acidisoli
KEGG pathway rad00480
Organism: Rhizobium acidisoli (Prokaryotes > Bacteria > Alphaproteobacteria > Rhizobium)
Derived from the reference map by orthology, which does not show that the pathway is active here.
Class: Metabolism > Metabolism of other amino acids

Glutathione biosynthesis, glutamate => glutathione (module M00118, complete in this genome)
1) L-Glutamate => gamma-L-Glutamyl-L-cysteine. ATP + L-Glutamate + L-Cysteine <=> ADP + Orthophosphate + gamma-L-Glutamyl-L-cysteine (R00894, EC 6.3.2.2). Catalysed by glutamate---cysteine ligase: CO657_02300.
2) gamma-L-Glutamyl-L-cysteine => Glutathione. ATP + gamma-L-Glutamyl-L-cysteine + Glycine <=> ADP + Orthophosphate + Glutathione (R00497, EC 6.3.2.3). Catalysed by glutathione synthase: CO657_22110.

Further reactions
* 5-Oxoproline => L-Glutamate. ATP + 5-Oxoproline + 2 H2O <=> ADP + Orthophosphate + L-Glutamate (R00251, EC 3.5.2.9). Catalysed by 5-oxoprolinase (ATP-hydrolysing): CO657_29650; 5-oxoprolinase (ATP-hydrolysing) subunit A: CO657_34575; 5-oxoprolinase (ATP-hydrolysing) subunit C: CO657_34580.
* NADPH + Glutathione disulfide => NADP+ + Glutathione. 2 Glutathione + NADP+ <=> Glutathione disulfide + NADPH + H+ (R00115, EC 1.8.1.7). Catalysed by glutathione reductase (NADPH): gor (CO657_10090).
* Glutathione => Glutathione disulfide. Hydrogen peroxide + 2 Glutathione <=> Glutathione disulfide + 2 H2O (R00274, EC 1.11.1.9). Catalysed by glutathione peroxidase: CO657_06310.
* Glutathione => Cys-Gly + L-Glutamate. Glutathione + H2O <=> Cys-Gly + L-Glutamate (R00494, EC 3.4.19.13). Catalysed by gamma-glutamyltranspeptidase / glutathione hydrolase: ggt (CO657_16880), CO657_19340.
* Cys-Gly => Glycine + L-Cysteine. Cys-Gly + H2O <=> L-Cysteine + Glycine (R00899, EC 3.4.11.1, 3.4.11.2). Catalysed by leucyl aminopeptidase: CO657_05670, CO657_21500; aminopeptidase N: CO657_04975.
* Glutathione + L-Amino acid => (5-L-Glutamyl)-L-amino acid + Cys-Gly. Glutathione + L-Amino acid <=> Cys-Gly + (5-L-Glutamyl)-L-amino acid (R01262, EC 2.3.2.2). Catalysed by gamma-glutamyltranspeptidase / glutathione hydrolase: ggt, CO657_19340.
* RX + Glutathione => R-S-Glutathione. RX + Glutathione <=> Halide + R-S-Glutathione (R03522, EC 2.5.1.18). Catalysed by glutathione S-transferase: CO657_04235, CO657_04245, gstA (CO657_04490), CO657_04875, CO657_05765, CO657_09810, CO657_10500, CO657_19570, CO657_21865, CO657_22025, CO657_22170, CO657_30035, CO657_32320, CO657_34025.
* R-S-Glutathione => R-S-Cysteinylglycine + L-Glutamate. R-S-Glutathione + H2O <=> R-S-Cysteinylglycine + L-Glutamate (R03916, EC 2.3.2.2). Catalysed by gamma-glutamyltranspeptidase / glutathione hydrolase: ggt, CO657_19340.
* R-S-Cysteinylglycine => S-Substituted L-cysteine + Glycine. R-S-Cysteinylglycine + H2O <=> S-Substituted L-cysteine + Glycine (R04951, EC 3.4.11.1, 3.4.11.2). Catalysed by leucyl aminopeptidase: CO657_05670, CO657_21500; aminopeptidase N: CO657_04975.
* Glutathione <=> Cys-Gly + 5-Oxoproline (R11861, EC 4.3.2.7). Catalysed by glutathione-specific gamma-glutamylcyclotransferase: CO657_34900, CO657_18400.
* Glutathione => Glutathione disulfide. 2 Glutathione + ROOH <=> Glutathione disulfide + H2O + ROH (R12578, EC 1.11.1.27). Catalysed by glutaredoxin/glutathione-dependent peroxiredoxin: CO657_03260.
* NADP+ => NADPH. Isocitrate + NADP+ <=> 2-Oxoglutarate + CO2 + NADPH + H+ (R00267, EC 1.1.1.42). Catalysed by isocitrate dehydrogenase: CO657_09800.
* NADP+ => NADPH. 6-Phospho-D-gluconate + NADP+ <=> D-Ribulose 5-phosphate + CO2 + NADPH + H+ (R01528, EC 1.1.1.44). Catalysed by 6-phosphogluconate dehydrogenase: gndA (CO657_10765), gnd (CO657_16615).
* NADP+ => NADPH. beta-D-Glucose 6-phosphate + NADP+ <=> D-Glucono-1,5-lactone 6-phosphate + NADPH + H+ (R02736, EC 1.1.1.363, 1.1.1.49). Catalysed by glucose-6-phosphate 1-dehydrogenase: zwf (CO657_01895), CO657_04425.
* L-Ornithine => Putrescine. L-Ornithine <=> Putrescine + CO2 (R00670, EC 4.1.1.17). Catalysed by ornithine decarboxylase: CO657_17435, CO657_28110.

Modules complete in this genome
* Glutathione biosynthesis, glutamate => glutathione (M00118)
